AMP biosynthesis via de novo pathway in Horticoccus luteus

Class: Purine metabolism. Proteins placed by automatic annotation (unreviewed entries).

Sub-pathway: AMP from IMP
Step 1 of 2: adenylosuccinate synthase (EC 6.3.4.4). Genes: purA (K0B96_05935, A0A8F9XKY0)
  IMP + L-aspartate + GTP = N(6)-(1,2-dicarboxyethyl)-AMP + GDP + phosphate + 2 H(+) [RHEA:15753]
Step 2 of 2: adenylosuccinate lyase (EC 4.3.2.2). Genes: purB (K0B96_00085, A0A8F9TVH0)
  (2S)-2-[5-amino-1-(5-phospho-beta-D-ribosyl)imidazole-4-carboxamido]succinate = 5-amino-1-(5-phospho-beta-D-ribosyl)imidazole-4-carboxamide + fumarate [RHEA:23920]
  N(6)-(1,2-dicarboxyethyl)-AMP = fumarate + AMP [RHEA:16853]
